2759694.3 (emmamglass/bacterialvaginosis_interactions): Glycerophospholipid metabolism
Organism: Gardnerella massiliensis
7 reactions and 6 genes.
The model file names no subsystems; reactions are grouped by the subsystem or pathway that their identifiers have in BiGG, VMH, KEGG or MetaCyc, so a group may be only a fragment of its pathway.
Gene identifiers with a prefix, such as gva:HMPREF0424_0805, appear to be sequence matches in KEGG and can belong to other species.

- CTP + 1,2-diacyl-sn-glycerol 3-phosphate <=> CDP-diacylglycerol + PPi in the cytosol. CTP:phosphatidate cytidyltransferase (EC 2.7.7.41), encoded by gva:HMPREF0424_0805.
- Glycerol-3-phosphate + CDP-diacylglycerol <=> CMP + Phosphatidylglycerophosphate + H+ in the cytosol. CDPdiacylglycerol:sn-glycerol-3-phosphate 3-phosphatidyltransferase (EC 2.7.8.5), encoded by gva:HMPREF0424_0840 or gva:HMPREF0424_1023.
- CDP-diacylglycerol + Phosphatidylglycerol <=> Cardiolipin + CMP + H+ in the cytosol. Cdp-Diacylglycerol:Phosphatidylglycerol 3-Phosphatidyltransferase (EC 2.7.8.-), encoded by gva:HMPREF0424_0802.
- 2 Phosphatidylglycerol <=> Cardiolipin + Glycerol in the cytosol. cardiolipin synthase (EC 2.7.8.-), encoded by xph:XppCFBP6546_13635.
- Glycerol-3-phosphate + NAD <=> Glycerone-phosphate + NADH + H+ in the cytosol. 1.1.1.8-RXN (EC 1.1.1.94), encoded by gva:HMPREF0424_1234.
- NADP + Glycerol-3-phosphate <=> NADPH + H+ + Glycerone-phosphate in the cytosol. Glycerol-3-Phosphate Dehydrogenase (Nad(P)+)-(Nadp) (EC 1.1.1.94), encoded by gva:HMPREF0424_1234.
- CTP + Glycerol-3-phosphate <=> PPi + CDPglycerol in the cytosol. CTP:sn-glycerol-3-phosphate cytidylyltransferase (EC 2.7.7.39), no gene assigned.